Citrate cycle (TCA cycle) - Rhizobium brockwellii
KEGG pathway rbw00020
Organism: Rhizobium brockwellii (Prokaryotes > Bacteria > Alphaproteobacteria > Rhizobium)
Projected from a reference pathway through KEGG orthologs, so not all of it need apply to this organism.
Class: Metabolism > Carbohydrate metabolism

The citrate cycle (TCA cycle, Krebs cycle) is an important aerobic pathway for the final steps of the oxidation of carbohydrates and fatty acids. The cycle starts with acetyl-CoA, the activated form of acetate, derived from glycolysis and pyruvate oxidation for carbohydrates and from beta oxidation of fatty acids. The two-carbon acetyl group in acetyl-CoA is transferred to the four-carbon compound of oxaloacetate to form the six-carbon compound of citrate. In a series of reactions two carbons in citrate are oxidized to CO2 and the reaction pathway supplies NADH for use in the oxidative phosphorylation and other metabolic processes. The pathway also supplies important precursor metabolites including 2-oxoglutarate. At the end of the cycle the remaining four-carbon part is transformed back to oxaloacetate. According to the genome sequence data, many organisms seem to lack genes for the full cycle, but contain genes for specific segments.

Citrate cycle (TCA cycle, Krebs cycle) (module M00009, complete in this genome)
(1) Acetyl-CoA + Oxaloacetate <=> Citrate. Citrate + CoA <=> Acetyl-CoA + H2O + Oxaloacetate (R00351, EC 2.3.3.1). Catalysed by citrate synthase: gltA (RLCC275e_09170), RLCC275e_10385, RLCC275e_10390.
(2) Citrate <=> Isocitrate. Citrate <=> cis-Aconitate + H2O (R01325, EC 4.2.1.3). Catalysed by aconitate hydratase: acnA (RLCC275e_20880). Then: Isocitrate <=> cis-Aconitate + H2O (R01900, EC 4.2.1.3). Catalysed by aconitate hydratase: acnA. Alternatively: Citrate <=> Isocitrate (R01324, EC 4.2.1.3). Catalysed by aconitate hydratase: acnA.
(3) Isocitrate => 2-Oxoglutarate. Isocitrate + NADP+ <=> Oxalosuccinate + NADPH + H+ (R01899, EC 1.1.1.42). Catalysed by isocitrate dehydrogenase: RLCC275e_11090, RLCC275e_33320. Then: Oxalosuccinate <=> 2-Oxoglutarate + CO2 (R00268, EC 1.1.1.42). Catalysed by isocitrate dehydrogenase: RLCC275e_11090, RLCC275e_33320. Alternatively: Isocitrate + NADP+ <=> 2-Oxoglutarate + CO2 + NADPH + H+ (R00267, EC 1.1.1.42). Catalysed by isocitrate dehydrogenase: RLCC275e_11090, RLCC275e_33320.
(4) 2-Oxoglutarate + Enzyme N6-(lipoyl)lysine => [Dihydrolipoyllysine-residue succinyltransferase] S-succinyldihydrolipoyllysine. 2-Oxoglutarate + Thiamin diphosphate <=> 3-Carboxy-1-hydroxypropyl-ThPP + CO2 (R00621, EC 1.2.4.2). Catalysed by 2-oxoglutarate dehydrogenase E1 component: RLCC275e_20375. Then: 3-Carboxy-1-hydroxypropyl-ThPP + Enzyme N6-(lipoyl)lysine <=> [Dihydrolipoyllysine-residue succinyltransferase] S-succinyldihydrolipoyllysine + Thiamin diphosphate (R03316, EC 1.2.4.2). Catalysed by 2-oxoglutarate dehydrogenase E1 component: RLCC275e_20375. Alternatively: 2-Oxoglutarate + Enzyme N6-(lipoyl)lysine <=> [Dihydrolipoyllysine-residue succinyltransferase] S-succinyldihydrolipoyllysine + CO2 (R01700, EC 1.2.4.2). Catalysed by 2-oxoglutarate dehydrogenase E1 component: RLCC275e_20375.
(5) [Dihydrolipoyllysine-residue succinyltransferase] S-succinyldihydrolipoyllysine <=> Succinyl-CoA + Enzyme N6-(dihydrolipoyl)lysine. Succinyl-CoA + Enzyme N6-(dihydrolipoyl)lysine <=> CoA + [Dihydrolipoyllysine-residue succinyltransferase] S-succinyldihydrolipoyllysine (R02570, EC 2.3.1.61). Catalysed by 2-oxoglutarate dehydrogenase E2 component (dihydrolipoamide succinyltransferase): odhB (RLCC275e_20365).
(6) Enzyme N6-(dihydrolipoyl)lysine <=> Enzyme N6-(lipoyl)lysine. Enzyme N6-(dihydrolipoyl)lysine + NAD+ <=> Enzyme N6-(lipoyl)lysine + NADH + H+ (R07618, EC 1.8.1.4). Catalysed by dihydrolipoyl dehydrogenase: lpdA (RLCC275e_09230), RLCC275e_20345, lpdA (RLCC275e_32230).
(7) Succinyl-CoA <=> Succinate. ATP + Succinate + CoA <=> ADP + Orthophosphate + Succinyl-CoA (R00405, EC 6.2.1.5). Catalysed by succinyl-CoA synthetase alpha subunit: sucD (RLCC275e_20380); succinyl-CoA synthetase beta subunit: sucC (RLCC275e_20390).
(8) Succinate <=> Fumarate. Quinone + Succinate <=> Hydroquinone + Fumarate (R02164, EC 1.3.5.1). Catalysed by succinate dehydrogenase flavoprotein subunit: RLCC275e_20415; succinate dehydrogenase iron-sulfur subunit: RLCC275e_20410; succinate dehydrogenase cytochrome b subunit: sdhC (RLCC275e_20425); succinate dehydrogenase membrane anchor subunit: sdhD (RLCC275e_20420).
(9) Fumarate <=> (S)-Malate. (S)-Malate <=> Fumarate + H2O (R01082, EC 4.2.1.2). Catalysed by fumarate hydratase, class I: RLCC275e_11450; fumarate hydratase, class II: fumC (RLCC275e_11440).
(10) (S)-Malate <=> Oxaloacetate. (S)-Malate + NAD+ <=> Oxaloacetate + NADH + H+ (R00342, EC 1.1.1.37). Catalysed by malate dehydrogenase: mdh (RLCC275e_20395).

Pyruvate oxidation, pyruvate => acetyl-CoA (module M00307, complete in this genome)
(1) Pyruvate + Thiamin diphosphate => 2-(alpha-Hydroxyethyl)thiamine diphosphate. Pyruvate + Thiamin diphosphate <=> 2-(alpha-Hydroxyethyl)thiamine diphosphate + CO2 (R00014, EC 1.2.4.1). Catalysed by pyruvate dehydrogenase E1 component subunit alpha: pdhA (RLCC275e_09205); pyruvate dehydrogenase E1 component subunit beta: RLCC275e_09210.
(2) 2-(alpha-Hydroxyethyl)thiamine diphosphate + Enzyme N6-(lipoyl)lysine <=> [Dihydrolipoyllysine-residue acetyltransferase] S-acetyldihydrolipoyllysine + Thiamin diphosphate (R03270, EC 1.2.4.1). Catalysed by pyruvate dehydrogenase E1 component subunit alpha: pdhA; pyruvate dehydrogenase E1 component subunit beta: RLCC275e_09210.
(3) [Dihydrolipoyllysine-residue acetyltransferase] S-acetyldihydrolipoyllysine <=> Acetyl-CoA + Enzyme N6-(dihydrolipoyl)lysine. Acetyl-CoA + Enzyme N6-(dihydrolipoyl)lysine <=> CoA + [Dihydrolipoyllysine-residue acetyltransferase] S-acetyldihydrolipoyllysine (R02569, EC 2.3.1.12). Catalysed by pyruvate dehydrogenase E2 component (dihydrolipoyllysine-residue acetyltransferase): RLCC275e_09215.
* Alternative to steps 1-3: Pyruvate => Acetyl-CoA. Pyruvate + CoA + NAD+ <=> Acetyl-CoA + CO2 + NADH + H+ (R00209, EC 1.2.1.104). Catalysed by pyruvate dehydrogenase E1 component subunit alpha: pdhA; pyruvate dehydrogenase E1 component subunit beta: RLCC275e_09210; dihydrolipoyl dehydrogenase: lpdA, RLCC275e_20345; pyruvate dehydrogenase E2 component (dihydrolipoyllysine-residue acetyltransferase): RLCC275e_09215.
(4) Enzyme N6-(dihydrolipoyl)lysine <=> Enzyme N6-(lipoyl)lysine. Reaction R07618 (lpdA, RLCC275e_20345), as in step 6 of module M00009.

Further reactions
* Oxaloacetate => Phosphoenolpyruvate. ATP + Oxaloacetate <=> ADP + Phosphoenolpyruvate + CO2 (R00341, EC 4.1.1.49). Catalysed by phosphoenolpyruvate carboxykinase (ATP): RLCC275e_22070.
* Pyruvate => Oxaloacetate. ATP + Pyruvate + HCO3- <=> ADP + Orthophosphate + Oxaloacetate (R00344, EC 6.4.1.1). Catalysed by pyruvate carboxylase: pyc (RLCC275e_21415).

Modules complete in this genome
* Citrate cycle, first carbon oxidation, oxaloacetate => 2-oxoglutarate (M00010)
* Citrate cycle, second carbon oxidation, 2-oxoglutarate => oxaloacetate (M00011)
* Citrate cycle (TCA cycle, Krebs cycle) (M00009)
* Pyruvate oxidation, pyruvate => acetyl-CoA (M00307)
